UMP biosynthesis via de novo pathway in Hymenobacter psychrophilus

Class: Pyrimidine metabolism. Proteins placed by automatic annotation (unreviewed entries).

Sub-pathway: (S)-dihydroorotate from bicarbonate
Step 1 of 3: carbamoyl-phosphate synthase (glutamine-hydrolyzing) (EC 6.3.5.5); glutaminase (EC 3.5.1.2). Genes: carA (SAMN04488069_104313, A0A1H3G1K4), carA (SAMN04488069_11466, A0A1H3N063)
  hydrogencarbonate + L-glutamine + 2 ATP + H2O = carbamoyl phosphate + L-glutamate + 2 ADP + phosphate + 2 H(+) [RHEA:18633]
  L-glutamine + H2O = L-glutamate + NH4(+) [RHEA:15889]
Step 2 of 3: aspartate carbamoyltransferase (EC 2.1.3.2). Genes: pyrB (SAMN04488069_11462, A0A1H3N0H4)
  carbamoyl phosphate + L-aspartate = N-carbamoyl-L-aspartate + phosphate + H(+) [RHEA:20013]
Step 3 of 3: dihydroorotase (EC 3.5.2.3). Genes: pyrC (SAMN04488069_11463, A0A1H3MYI8)
  (S)-dihydroorotate + H2O = N-carbamoyl-L-aspartate + H(+) [RHEA:24296]

Sub-pathway: orotate from (S)-dihydroorotate (quinone route)
Step 1 of 1: dihydroorotate dehydrogenase (quinone) (EC 1.3.5.2). Genes: pyrD (SAMN04488069_11461, A0A1H3MYV0)
  (S)-dihydroorotate + a quinone = orotate + a quinol [RHEA:30187]

Sub-pathway: UMP from orotate
Step 1 of 2: orotate phosphoribosyltransferase (EC 2.4.2.10). Genes: pyrE (SAMN04488069_103385, A0A1H3F164)
  orotidine 5'-phosphate + diphosphate = orotate + 5-phospho-alpha-D-ribose 1-diphosphate [RHEA:10380]
Step 2 of 2: orotidine-5'-phosphate decarboxylase (EC 4.1.1.23). Genes: SAMN04488069_103386 (A0A1H3F0K7)
  orotidine 5'-phosphate + H(+) = UMP + CO2 [RHEA:11596]

Not placed at a step:
Other members. Genes: SAMN04488069_103387 (A0A1H3F2M6), SAMN04488069_113100 (A0A1H3MQD4)
